Pathway: Glycosphingolipid biosynthesis - globo and isoglobo series - Haliotis cracherodii (black abalone)
KEGG pathway hcra00603
Organism: Haliotis cracherodii (black abalone) (Eukaryotes > Animals > other Protostomes > Mollusks)
The steps and any description are KEGG's general ones. This genome's genes are matched to them by orthology.
Only part of this genome's gene assignments is listed here.
Class: Metabolism > Glycan biosynthesis and metabolism

Reactions
  Globoside => Globotriaosylceramide. H2O + Globoside <=> N-Acetyl-D-galactosamine + Globotriaosylceramide (R05963, EC 3.2.1.52). Catalysed by hexosaminidase: 139452280.
  Globoside => Galactosylgloboside. UDP-D-galactose + Globoside <=> UDP + Galactosylgloboside (R05964, EC 2.4.1.-). Catalysed by beta-1,3-galactosyltransferase 5: 139461949, 139467137.
  Galactosylgloboside => Globo-H. GDP-L-fucose + Galactosylgloboside <=> GDP + Globo-H (R05968, EC 2.4.1.69). Catalysed by galactoside 2-L-fucosyltransferase 1/2: 139444577, 139460793, 139460840, 139461122, 139469758, 139469870.
  Forssman antigen => Globoside. H2O + Forssman antigen <=> N-Acetyl-D-galactosamine + Globoside (R05966, EC 3.2.1.49). Catalysed by alpha-N-acetylgalactosaminidase: 139449560, 139449798.
